Glycolate biosynthesis in Paracoccus yeei

Class: Organic acid metabolism. Proteins placed by automatic annotation (unreviewed entries).

Sub-pathway: glycolate from 2-phosphoglycolate
Step 1 of 1: phosphoglycolate phosphatase (EC 3.1.3.18). Genes: gph (A6J80_18535, A0A1V0GW76)
  2-phosphoglycolate + H2O = glycolate + phosphate [RHEA:14369]
